One subsystem of Roseitalea-porphyridii (paromita98/RECONSTRUCTION-OF-GENOME-SCALE-METABOLIC-MODEL), a genome-scale metabolic model of Roseitalea porphyridii: 4 reactions and 1 gene.

reaction | equation | compartment | EC | gene rule | PMID
nitric-oxide:ferricytochrome-c oxidoreductase | 2 H+ [cytosol] + Cytochrome c2+ [cytosol] + Nitrite [extracellular space] → Cytochrome c3+ [cytosol] + H2O [extracellular space] + NO [extracellular space] | several | 1.7.2.1, 1.9.3.2 | NZ_CP036532_1_3267617_3266613 | -
nitric-oxide:ferricytochrome-c2 oxidoreductase | 2 H+ + Nitrite + Ferrocytochrome c2 → H2O + NO + Ferricytochrome c2 | cytosol | 1.7.2.1, 1.9.3.2 | NZ_CP036532_1_3267617_3266613 | -
nitric-oxide:oxidized azurin oxidoreductase | 2 H+ + Nitrite + Reduced azurin → H2O + NO + Oxidized azurin | cytosol | 1.7.2.1, 1.9.3.2 | NZ_CP036532_1_3267617_3266613 | -
Nitrite reductase (NO forming) | 2 H+ + Nitrite + Cytochrome c2+ → H2O + Cytochrome c3+ + NO | cytosol | 1.7.2.1, 1.9.3.2 | NZ_CP036532_1_3267617_3266613 | -

Subsystem: nitrate reduction VII (denitrification)